Organism: Ochrobactrum quorumnocens. Proteins placed by automatic annotation (unreviewed entries).

Sub-pathway: UDP-alpha-D-glucuronate from UDP-alpha-D-glucose
Step 1 of 1: UDP-glucose 6-dehydrogenase (EC 1.1.1.22). Genes: F3W84_17665 (A0A248UHJ3)
  UDP-alpha-D-glucose + 2 NAD(+) + H2O = UDP-alpha-D-glucuronate + 2 NADH + 3 H(+) [RHEA:23596]

Pathway: UDP-alpha-D-glucuronate biosynthesis (nucleotide-sugar biosynthesis) in Ochrobactrum quorumnocens.
